Glycolate biosynthesis in Bradyrhizobium lablabi

Class: Organic acid metabolism. Proteins placed by automatic annotation (unreviewed entries).

Sub-pathway: glycolate from 2-phosphoglycolate
Step 1 of 1: phosphoglycolate phosphatase (EC 3.1.3.18). Genes: CQ14_09910 (A0A0R3N0D7), SAMN05444159_0787 (A0A1M6JVA1)
  2-phosphoglycolate + H2O = glycolate + phosphate [RHEA:14369]
